# Pentose phosphate pathway - Eremothecium gossypii
KEGG pathway ago00030
Organism: Eremothecium gossypii (Eukaryotes > Fungi > Ascomycetes > Saccharomycetes)
Projected from a reference pathway through KEGG orthologs, so not all of it need apply to this organism.
Class: Metabolism > Carbohydrate metabolism

[Pentose phosphate pathway (Pentose phosphate cycle) (module M00004, complete in this genome)]
Step 1: beta-D-Glucose 6-phosphate => D-Glucono-1,5-lactone 6-phosphate. beta-D-Glucose 6-phosphate + NADP+ <=> D-Glucono-1,5-lactone 6-phosphate + NADPH + H+ (R02736, EC 1.1.1.363, 1.1.1.49). Catalysed by glucose-6-phosphate 1-dehydrogenase: AGOS_ABL206C. Alternatively: beta-D-Glucose 6-phosphate + NAD+ <=> D-Glucono-1,5-lactone 6-phosphate + NADH + H+ (R10907, EC 1.1.1.363). Catalysed by glucose-6-phosphate 1-dehydrogenase: AGOS_ABL206C.
Step 2: D-Glucono-1,5-lactone 6-phosphate => 6-Phospho-D-gluconate. D-Glucono-1,5-lactone 6-phosphate + H2O <=> 6-Phospho-D-gluconate (R02035, EC 3.1.1.31). Catalysed by 6-phosphogluconolactonase: AGOS_AEL215C, AGOS_AER268W.
Step 3: 6-Phospho-D-gluconate => D-Ribulose 5-phosphate. 6-Phospho-D-gluconate + NADP+ <=> D-Ribulose 5-phosphate + CO2 + NADPH + H+ (R01528, EC 1.1.1.44). Catalysed by 6-phosphogluconate dehydrogenase: AGOS_AFR129W. Alternatively: 6-Phospho-D-gluconate + NAD+ <=> D-Ribulose 5-phosphate + CO2 + NADH + H+ (R10221, EC 1.1.1.343). Catalysed by 6-phosphogluconate dehydrogenase: AGOS_AFR129W.
Step 4: D-Ribulose 5-phosphate <=> D-Xylulose 5-phosphate (R01529, EC 5.1.3.1). Catalysed by ribulose-phosphate 3-epimerase: AGOS_AFL208C.
Step 5: From the product of step 3: D-Ribulose 5-phosphate <=> D-Ribose 5-phosphate. D-Ribose 5-phosphate <=> D-Ribulose 5-phosphate (R01056, EC 5.3.1.6). Catalysed by ribose 5-phosphate isomerase A: AGOS_ACL077C.
Step 6: D-Ribose 5-phosphate + D-Xylulose 5-phosphate <=> Sedoheptulose 7-phosphate + D-Glyceraldehyde 3-phosphate. Sedoheptulose 7-phosphate + D-Glyceraldehyde 3-phosphate <=> D-Ribose 5-phosphate + D-Xylulose 5-phosphate (R01641, EC 2.2.1.1). Catalysed by transketolase: AGOS_ADL366W.
Step 7: Sedoheptulose 7-phosphate + D-Glyceraldehyde 3-phosphate <=> D-Erythrose 4-phosphate + D-Fructose 6-phosphate (R08575, EC 2.2.1.2). Catalysed by transaldolase: AGOS_ACL196W.
Step 8: D-Erythrose 4-phosphate + D-Xylulose 5-phosphate <=> D-Fructose 6-phosphate + D-Glyceraldehyde 3-phosphate. D-Fructose 6-phosphate + D-Glyceraldehyde 3-phosphate <=> D-Erythrose 4-phosphate + D-Xylulose 5-phosphate (R01067, EC 2.2.1.1). Catalysed by transketolase: AGOS_ADL366W.
Step 9: D-Fructose 6-phosphate <=> alpha-D-Glucose 6-phosphate. alpha-D-Glucose 6-phosphate <=> D-Fructose 6-phosphate (R13199, EC 5.3.1.9). Catalysed by glucose-6-phosphate isomerase: AGOS_AEL249C.
Step 10: alpha-D-Glucose 6-phosphate <=> beta-D-Glucose 6-phosphate (R02739, EC 5.3.1.9). Catalysed by glucose-6-phosphate isomerase: AGOS_AEL249C.

[Formaldehyde assimilation, ribulose monophosphate pathway (module M00345, partly present)]
Step 1: D-Ribulose 5-phosphate + Formaldehyde <=> D-arabino-Hex-3-ulose 6-phosphate. Reaction R05338. No gene is listed for this step.
Step 2: D-arabino-Hex-3-ulose 6-phosphate <=> D-Fructose 6-phosphate. Reaction R05339. No gene is listed for this step.
Step 3: D-Fructose 6-phosphate => D-Fructose 1,6-bisphosphate. ATP + D-Fructose 6-phosphate <=> ADP + D-Fructose 1,6-bisphosphate (R00756, EC 2.7.1.11). Catalysed by 6-phosphofructokinase 1: AGOS_AEL208W, AGOS_AFL185W.
Step 4: D-Fructose 1,6-bisphosphate <=> D-Glyceraldehyde 3-phosphate. D-Fructose 1,6-bisphosphate <=> Glycerone phosphate + D-Glyceraldehyde 3-phosphate (R01068, EC 4.1.2.13). Catalysed by fructose-bisphosphate aldolase, class II: AGOS_ABR068C.

[Further reactions]
- D-Ribose 5-phosphate <=> 5-Phospho-alpha-D-ribose 1-diphosphate. ATP + D-Ribose 5-phosphate <=> AMP + 5-Phospho-alpha-D-ribose 1-diphosphate (R01049, EC 2.7.6.1). Catalysed by ribose-phosphate pyrophosphokinase: AGOS_AGL080C, AGOS_ADR314C, AGOS_AER083C, AGOS_AGR371C.
- D-Fructose 1,6-bisphosphate => D-Fructose 6-phosphate. D-Fructose 1,6-bisphosphate + H2O <=> D-Fructose 6-phosphate + Orthophosphate (R00762, EC 3.1.3.11). Catalysed by fructose-1,6-bisphosphatase I: AGOS_AFR593C.
- alpha-D-Glucose 6-phosphate <=> beta-D-Fructose 6-phosphate (R02740, EC 5.3.1.9). Catalysed by glucose-6-phosphate isomerase: AGOS_AEL249C.
- D-Gluconic acid => 6-Phospho-D-gluconate. ATP + D-Gluconic acid <=> ADP + 6-Phospho-D-gluconate (R01737, EC 2.7.1.12). Catalysed by gluconokinase: AGOS_ADR164C.
- D-Ribose <=> D-Ribose 5-phosphate. ATP + D-Ribose <=> ADP + D-Ribose 5-phosphate (R01051, EC 2.7.1.15). Catalysed by ribokinase: AGOS_AFR626W.
- alpha-D-Ribose 1-phosphate <=> D-Ribose 5-phosphate (R01057, EC 5.4.2.2). Catalysed by phosphoglucomutase: AGOS_ABL126W, AGOS_ABL029W.
- Deoxyribose <=> 2-Deoxy-D-ribose 5-phosphate. 2-Deoxy-D-ribose 5-phosphate + ADP <=> Deoxyribose + ATP (R02750, EC 2.7.1.15). Catalysed by ribokinase: AGOS_AFR626W.

[Modules complete in this genome]
- Pentose phosphate pathway (Pentose phosphate cycle) (M00004)
- PRPP biosynthesis, ribose-5P => PRPP (M00005)
- Pentose phosphate pathway, oxidative phase, glucose-6P => ribulose-5P (M00006)
- Pentose phosphate pathway, non-oxidative phase, fructose-6P => ribose-5P (M00007)
